Organism: Xenopus tropicalis

Receptors in cell-cell communication lists:
boc: listed by ConnectomeDB2025; inferred from the human pair; PMID 16647304, 17086203
cdon: listed by ConnectomeDB2025; inferred from the human pair; PMID 16647304, 17086203, 20519495
gas1: listed by ConnectomeDB2025; inferred from the human pair; PMID 25535338
gpc1 (Glypican-1): listed by ConnectomeDB2025; inferred from the human pair; PMID 23931997
gpc5: listed by ConnectomeDB2025; inferred from the human pair; PMID 21339334
gpc6: listed by ConnectomeDB2025; inferred from the human pair; PMID 28696225
hhip: listed by ConnectomeDB2025; inferred from the human pair; PMID 10050855
lrp2: listed by ConnectomeDB2025; inferred from the human pair; PMID 22340494
ptch1: listed by ConnectomeDB2025; inferred from the human pair; PMID 10050855, 9811851
ptch2: listed by ConnectomeDB2025; inferred from the human pair; PMID 9811851

Ligand: shh